Coenzyme A biosynthesis in Acidianus manzaensis

Class: Cofactor biosynthesis. Proteins placed by automatic annotation (unreviewed entries).

Sub-pathway: CoA from (R)-pantothenate
Step 3 of 5: phosphopantothenoylcysteine decarboxylase (EC 4.1.1.36); phosphopantothenate--cysteine ligase (CTP) (EC 6.3.2.5). Genes: coaBC (B6F84_07935, A0A1W6K0F2)
  N-[(R)-4-phosphopantothenoyl]-L-cysteine + H(+) = (R)-4'-phosphopantetheine + CO2 [RHEA:16793]
  (R)-4'-phosphopantothenate + L-cysteine + CTP = N-[(R)-4-phosphopantothenoyl]-L-cysteine + CMP + diphosphate + H(+) [RHEA:19397]

Not placed at a step:
Member: 3-methyl-2-oxobutanoate hydroxymethyltransferase (EC 2.1.2.11). Genes: panB (B6F84_03140, A0A1W6JXX7)
  (6R)-5,10-methylene-5,6,7,8-tetrahydrofolate + 3-methyl-2-oxobutanoate + H2O = 2-dehydropantoate + (6S)-5,6,7,8-tetrahydrofolate [RHEA:11824]
Member: 4-phosphopantoate--beta-alanine ligase (EC 6.3.2.36). Genes: B6F84_03145 (A0A1W6JY47)
  (R)-4-phosphopantoate + beta-alanine + ATP = (R)-4'-phosphopantothenate + AMP + diphosphate + H(+) [RHEA:27930]
Member: pantoate kinase (EC 2.7.1.169). Genes: B6F84_03150 (A0A1W6JY05)
  (R)-pantoate + ATP = (R)-4-phosphopantoate + ADP + H(+) [RHEA:28246]
Member: GTP-dependent dephospho-CoA kinase (EC 2.7.1.237). Genes: B6F84_06985 (A0A1W6JZZ4)
  3'-dephospho-CoA + GTP = GDP + CoA + H(+) [RHEA:61156]
